# Cushing syndrome - Lipotes vexillifer (Yangtze River dolphin)
KEGG pathway lve04934
Organism: Lipotes vexillifer (Yangtze River dolphin) (Eukaryotes > Animals > Mammals > Artiodactyla)
Projected from a reference pathway through KEGG orthologs, so not all of it need apply to this organism.
Class: Human Diseases > Endocrine and metabolic disease

Cushing syndrome (CS) is a rare disorder resulting from prolonged exposure to excess glucocorticoids via exogenous and endogenous sources. The typical clinical features of CS are related to hypercortisolism and include accumulation of central fat, moon facies, neuromuscular weakness, osteoporosis or bone fractures, metabolic complications, and mood changes. Traditionally, endogenous CS is classified as adrenocorticotropic hormone (ACTH)-dependent (about 80%) or ACTH- independent (about 20%). Among ACTH-dependent forms, pituitary corticotroph adenoma (Cushing's disease) is most common. Most pituitary tumors are sporadic, resulting from monoclonal expansion of a single mutated cell. Recently recurrent activating somatic driver mutations in the ubiquitin-specific protease 8 gene (USP8) were identified in almost half of corticotroph adenoma. Germline mutations in MEN1 (encoding menin), AIP (encoding aryl-hydrocarbon receptor-interacting protein), PRKAR1A (encoding cAMP-dependent protein kinase type I alpha regulatory subunit) and CDKN1B (encoding cyclin-dependent kinase inhibitor 1B; also known as p27 Kip1) have been identified in familial forms of pituitary adenomas. However, the frequency of familial pituitary adenomas is less than 5% in patients with pituitary adenomas. Among ACTH-independent CS, adrenal adenoma is most common. Rare adrenal causes of CS include primary bilateral macronodular adrenal hyperplasia (BMAH) or primary pigmented nodular adrenocortical disease (PPNAD).

[Interactions and regulation (reference wiring, genes placed by orthology)]
- CRH activates CRHR2/103090142 [CRHR1].
- CRHR2/103090142 [CRHR1] activates GNAS/103085385 [GNAS].
- GNAS/103085385 [GNAS] activates ADCY1 group (ADCY1, ADCY2, ADCY3, ADCY4, ADCY5, ADCY6, ADCY7, ADCY8, ADCY9).
- ADCY1 group activates 3',5'-Cyclic AMP.
- 3',5'-Cyclic AMP activates PRKACA/PRKACB.
- PRKACA/PRKACB activates CACNA1C group (CACNA1C, CACNA1D, CACNA1F, CACNA1S).
- PRKACA/PRKACB activates RAP1A/RAP1B/103088976 [RAP1B] and CREB1 group (CREB1, ATF2, ATF4, CREB3L2, CREB3L4, CREB3, CREB3L1, CREB3L3, CREB5, ATF6B) by phosphorylation.
- RAP1A/RAP1B/103088976 [RAP1B] activates BRAF.
- BRAF activates MAP2K1/MAP2K2 by phosphorylation.
- MAP2K1/MAP2K2 activates MAPK1/MAPK3 by phosphorylation.
- MAPK1/MAPK3 activates NR4A1 by phosphorylation.
- NR4A1 induces expression of POMC.
- CREB1 group induces expression of POMC.
- The complex of MEN1 + ASH2L group (ASH2L, RBBP5, WDR5B, WDR5, KMT2A, KMT2D) induces expression of CDKN2C, CDKN2B, CDKN2A and CDKN1B.
- CDKN2A inhibits the complex of CCND1 + CDK4/CDK6.
- The complex of CCND1 + CDK4/CDK6 phosphorylates RB1.
- RB1 has lost its interaction with E2F1/E2F2/E2F3.
- CDKN2B inhibits the complex of CCND1 + CDK4/CDK6.
- CDKN2C inhibits the complex of CCND1 + CDK4/CDK6.
- CDKN1B inhibits the complex of CDK2 + CCNE1/CCNE2.
- The complex of CDK2 + CCNE1/CCNE2 phosphorylates RB1.
- RASD1 has lost its interaction with GNAI2/GNAI3/GNAI1.
- GNAI2/GNAI3/GNAI1 inhibits ADCY1 group.
- Calcium cation activates CAMK2G group (CAMK2G, CAMK2B, CAMK2A, CAMK2D).
- CAMK2G group activates RAP1A/RAP1B/103088976 [RAP1B].
- 2,3,7,8-Tetrachlorodibenzodioxin binds the complex of AHR + AIP/AIPL1.
- The complex of AHR + ARNT induces expression of CDKN1B.
- CDKN1A inhibits the complex of CDK2 + CCNE1/CCNE2.
- USP8 activates EGFR.
- EGFR indirectly activates MAPK1/MAPK3.
- POMC activates the complex of MRAP + MC2R.
- AGT activates AGTR1.
- AGTR1 activates GNAQ/GNA11.
- GNAQ/GNA11 activates PLCB4 group (PLCB4, PLCB1, PLCB3, PLCB2).
- PLCB4 group activates D-myo-Inositol 1,4,5-trisphosphate.
- D-myo-Inositol 1,4,5-trisphosphate activates ITPR1/ITPR2/ITPR3.
- MC2R activates GNAS/103085385 [GNAS].
- PRKACA/PRKACB inhibits KCNK2.
- PRKACA/PRKACB activates NR5A1, NR4A1, PBX1 and CREB1 group.
- NR5A1 induces expression of 103089121 [CYP11B1], CYP17A1, STAR and NCEH1/103083289 [NCEH1].
- CREB1 group induces expression of STAR, 103089121 [CYP11B1], CYP17A1 and NCEH1/103083289 [NCEH1].
- PBX1 induces expression of 103089121 [CYP11B1], CYP17A1, STAR and NCEH1/103083289 [NCEH1].
- NR4A1 induces expression of 103089121 [CYP11B1], CYP17A1, STAR and NCEH1/103083289 [NCEH1].
- Calcium cation inhibits KCNK2.
- WNT2 group (WNT2, WNT2B, WNT3, WNT3A, WNT4, WNT5A, WNT5B, WNT6, WNT7A, WNT7B, WNT8B, WNT8A, WNT9B, WNT9A, WNT10B, WNT10A, WNT11, WNT16, WNT1) activates FZD1 group (FZD1, FZD7, FZD3, FZD4, FZD5, FZD8, FZD6, FZD9, FZD10, 103076632 [FZD2]).
- FZD1 group activates DVL2/DVL3/DVL1.
- DVL2/DVL3/DVL1 inhibits GSK3B.
- GSK3B inhibits the complex of APC/APC2 + AXIN1/AXIN2 + CTNNB1 by phosphorylation.
- The complex of APC/APC2 + AXIN1/AXIN2 + CTNNB1 activates TCF7 group (TCF7, TCF7L1, TCF7L2, LEF1).

[Genes]
- 103083046: 3 beta-hydroxysteroid dehydrogenase/Delta 5-->4-isomerase-like [K00070; EC 1.1.1.145, 5.3.3.1]
- WNT2 (103089326): protein Wnt-2 [K00182]
- WNT2B (103089709): protein Wnt-2b [K00182]
- WNT3 (103081536): proto-oncogene Wnt-3 [K00312]
- WNT3A (103087738): protein Wnt-3a [K00312]
- WNT4 (103087836): protein Wnt-4 isoform X1 [K00408]
- WNT5A (103070287): protein Wnt-5a-like isoform X1 [K00444]
- WNT5B (103086235): protein Wnt-5b [K00444]
- WNT6 (103079243): protein Wnt-6 [K00445]
- 103089121: cytochrome P450 11B1, mitochondrial-like isoform X1 [K00497; EC 1.14.15.4]
- CYP11A1 (103068564): cholesterol side-chain cleavage enzyme, mitochondrial-like [K00498; EC 1.14.15.6]
- CYP17A1 (103081477): steroid 17-alpha-hydroxylase/17,20 lyase-like [K00512; EC 1.14.14.19, 1.14.14.32]
- CYP21A2 (103069558): steroid 21-hydroxylase-like [K00513; EC 1.14.14.16]
- WNT7A (103068582): protein Wnt-7a [K00572]
- WNT7B (103083305): protein Wnt-7b isoform X1 [K00572]
- WNT8B (103086715): protein Wnt-8b [K00714]
- WNT8A (103091305): protein Wnt-8a [K00714]
- WNT9B (103081263): protein Wnt-9b [K01064]
- WNT9A (103087468): protein Wnt-9a [K01064]
- WNT10B (103078356): protein Wnt-10b [K01357]
- WNT10A (103078970): protein Wnt-10a [K01357]
- WNT11 (103091035): protein Wnt-11 [K01384]
- WNT16 (103085163): protein Wnt-16 [K01558]
- FH (103089019): fumarate hydratase, mitochondrial [K01679; EC 4.2.1.2]
- APC (103083467): adenomatous polyposis coli protein isoform X1 [K02085]
- APC2 (103084983): adenomatous polyposis coli protein 2 [K02085]
- CDK4 (103084826): cyclin-dependent kinase 4 [K02089; EC 2.7.11.22]
- CDK6 (103081338): cyclin-dependent kinase 6 [K02091; EC 2.7.11.22]
- CTNNB1 (103078301): catenin beta-1 isoform X1 [K02105]
- AXIN1 (103085333): axin-1 [K02157]
- CDK2 (103089138): cyclin-dependent kinase 2 isoform X1 [K02206; EC 2.7.11.22]
- 103076632: frizzled-2-like [K02235]
- FZD3 (103079251): frizzled-3 [K02329]
- DVL2 (103078766): segment polarity protein dishevelled homolog DVL-2 [K02353]
- DVL3 (103082466): segment polarity protein dishevelled homolog DVL-3 isoform X1 [K02353]
- DVL1 (103086975): segment polarity protein dishevelled homolog DVL-1 isoform X1 [K02353]
- FZD4 (103086596): frizzled-4 [K02354]
- FZD5 (103087849): frizzled-5 [K02375]
- FZD8 (103088051): LOW QUALITY PROTEIN: frizzled-8 [K02375]
- FZD6 (103074920): frizzled-6 isoform X1 [K02376]
- FZD1 (103086341): frizzled-1 [K02432]
- FZD7 (103091081): frizzled-7 [K02432]
- TCF7 (103074150): transcription factor 7 [K02620]
- FZD9 (103080648): frizzled-9 [K02842]
- FZD10 (103081501): LOW QUALITY PROTEIN: frizzled class receptor 10 [K02842]
- GSK3B (103074757): glycogen synthase kinase-3 beta isoform X1 [K03083; EC 2.7.11.26]
- WNT1 (103078640): proto-oncogene Wnt-1 [K03209]
- AGTR1 (103090648): type-1 angiotensin II receptor [K04166]
- MC2R (103083957): adrenocorticotropic hormone receptor isoform X1 [K04200]
- PRKACA (103074112): cAMP-dependent protein kinase catalytic subunit alpha isoform X1 [K04345; EC 2.7.11.11]
- PRKACB (103077464): cAMP-dependent protein kinase catalytic subunit beta [K04345; EC 2.7.11.11]
- RAP1A (103069239): ras-related protein Rap-1A [K04353]
- EGFR (103071962): epidermal growth factor receptor isoform X1 [K04361; EC 2.7.10.1]
- BRAF (103079256): serine/threonine-protein kinase B-raf [K04365; EC 2.7.11.1]
- MAP2K1 (103082805): dual specificity mitogen-activated protein kinase kinase 1 isoform X1 [K04368; EC 2.7.12.2]
- MAP2K2 (103090769): dual specificity mitogen-activated protein kinase kinase 2 [K04369; EC 2.7.12.2]
- MAPK1 (103070260): mitogen-activated protein kinase 1 isoform X1 [K04371; EC 2.7.11.24]
- MAPK3 (103075543): mitogen-activated protein kinase 3 [K04371; EC 2.7.11.24]
- ATF4 (103083306): cyclic AMP-dependent transcription factor ATF-4 [K04374]
- AXIN2 (103072027): axin-2 [K04385]
- ATF2 (103089070): cyclic AMP-dependent transcription factor ATF-2 isoform X1 [K04450]
- NR4A1 (103077071): nuclear receptor subfamily 4 group A member 1 isoform X1 [K04465]
- TCF7L1 (103069353): transcription factor 7-like 1 [K04490]
- TCF7L2 (103068781): transcription factor 7-like 2 [K04491]
- LEF1 (103068879): lymphoid enhancer-binding factor 1 isoform X1 [K04492]
- CCND1 (103090612): G1/S-specific cyclin-D1 [K04503]
- CAMK2G (103072903): calcium/calmodulin-dependent protein kinase type II subunit gamma [K04515; EC 2.7.11.17]
- CAMK2B (103075213): calcium/calmodulin-dependent protein kinase type II subunit beta isoform X1 [K04515; EC 2.7.11.17]
- CAMK2A (103081366): calcium/calmodulin-dependent protein kinase type II subunit alpha isoform X1 [K04515; EC 2.7.11.17]
- CAMK2D (103088458): LOW QUALITY PROTEIN: calcium/calmodulin-dependent protein kinase type II subunit delta [K04515; EC 2.7.11.17]
- 103090142: corticotropin-releasing factor receptor 1-like [K04578]
- CRHR2 (103085744): corticotropin-releasing factor receptor 2 isoform X1 [K04579]
- GNAI2 (103077308): LOW QUALITY PROTEIN: guanine nucleotide-binding protein G(i) subunit alpha-2 [K04630]
- GNAI3 (103080185): guanine nucleotide-binding protein G(k) subunit alpha [K04630]
- GNAI1 (103081367): guanine nucleotide-binding protein G(i) subunit alpha-1 isoform X1 [K04630]
- 103085385: guanine nucleotide-binding protein G(s) subunit alpha [K04632]
- GNAS (103089051): guanine nucleotide-binding protein G(s) subunit alpha isoforms XLas-like [K04632]
- GNAQ (103082420): guanine nucleotide-binding protein G(q) subunit alpha [K04634]
- GNA11 (103076924): guanine nucleotide-binding protein subunit alpha-11 [K04635]
- CDKN2B (103089606): cyclin-dependent kinase 4 inhibitor B [K04685]
- CACNA1C (103087340): voltage-dependent L-type calcium channel subunit alpha-1C isoform X1 [K04850]
- CACNA1D (103074544): voltage-dependent L-type calcium channel subunit alpha-1D isoform X1 [K04851]
- CACNA1F (103082192): voltage-dependent L-type calcium channel subunit alpha-1F isoform X1 [K04853]
- CACNA1G (103083354): voltage-dependent T-type calcium channel subunit alpha-1G isoform X1 [K04854]
- CACNA1H (103077803): LOW QUALITY PROTEIN: voltage-dependent T-type calcium channel subunit alpha-1H [K04855]
- CACNA1I (103068522): LOW QUALITY PROTEIN: voltage-dependent T-type calcium channel subunit alpha-1I [K04856]
- CACNA1S (103090575): voltage-dependent L-type calcium channel subunit alpha-1S [K04857]
- KCNA4 (103074013): potassium voltage-gated channel Shaker-related subfamily A member 4 [K04877]
- KCNK2 (103089238): potassium channel subfamily K member 2-like isoform X1 [K04913]
- KCNK3 (103088806): potassium channel subfamily K member 3 [K04914]
- ITPR1 (103079294): inositol 1,4,5-trisphosphate receptor type 1 isoform X1 [K04958]
- ITPR2 (103078697): inositol 1,4,5-trisphosphate receptor type 2 [K04959]
- ITPR3 (103070387): inositol 1,4,5-trisphosphate receptor type 3 [K04960]
- POMC (103077184): pro-opiomelanocortin [K05228]
- CRH (103080538): corticoliberin [K05256]
- PLCB4 (103078639): 1-phosphatidylinositol 4,5-bisphosphate phosphodiesterase beta-4 isoform X1 [K05858; EC 3.1.4.11]
- PLCB1 (103079287): 1-phosphatidylinositol 4,5-bisphosphate phosphodiesterase beta-1 isoform X1 [K05858; EC 3.1.4.11]
- PLCB3 (103083884): 1-phosphatidylinositol 4,5-bisphosphate phosphodiesterase beta-3 isoform X1 [K05858; EC 3.1.4.11]
- PLCB2 (103086280): 1-phosphatidylinositol 4,5-bisphosphate phosphodiesterase beta-2 [K05858; EC 3.1.4.11]
- CREB1 (103075978): cyclic AMP-responsive element-binding protein 1 [K05870]
- RB1 (103072166): retinoblastoma-associated protein isoform X1 [K06618]
- E2F3 (103085882): transcription factor E2F3 [K06620]
- CDKN2A (103072667): cyclin-dependent kinase inhibitor 2A, isoforms 1/2/3 [K06621]
- CDKN2C (103075084): cyclin-dependent kinase inhibitor 2C [K06622]
- CDKN1B (103070701): cyclin-dependent kinase inhibitor 1B [K06624]
- CDKN1A (103080733): cyclin-dependent kinase inhibitor 1 isoform X1 [K06625]
- CCNE1 (103078168): G1/S-specific cyclin-E1 [K06626]
- CCNE2 (103087546): G1/S-specific cyclin-E2 [K06626]
- RAP1B (103083426): ras-related protein Rap-1b isoform X1 [K07836]
- 103088976: Ras-related protein Rap-1B [K07836]
- RASD1 (103070687): RAS, dexamethasone-induced Ras-related protein 1 [K07843]
- ADCY1 (103081539): adenylate cyclase type 1 [K08041; EC 4.6.1.1]
- ADCY2 (103084817): adenylate cyclase type 2 isoform X1 [K08042; EC 4.6.1.1]
- ADCY3 (103076182): adenylate cyclase type 3 [K08043; EC 4.6.1.1]
- ADCY4 (103075499): adenylate cyclase type 4 isoform X1 [K08044; EC 4.6.1.1]
- ADCY5 (103091169): adenylate cyclase type 5 isoform X1 [K08045; EC 4.6.1.1]
- ADCY6 (103075153): adenylate cyclase type 6 isoform X1 [K08046; EC 4.6.1.1]
- ADCY7 (103078677): adenylate cyclase type 7 [K08047; EC 4.6.1.1]
- ADCY8 (103085845): adenylate cyclase type 8 [K08048; EC 4.6.1.1]
- ADCY9 (103070451): adenylate cyclase type 9 [K08049; EC 4.6.1.1]
- NR5A1 (103082008): steroidogenic factor 1 isoform X1 [K08560]
- CREB5 (103081811): cyclic AMP-responsive element-binding protein 5 isoform X1 [K09047]
- CREB3L2 (103071696): cyclic AMP-responsive element-binding protein 3-like protein 2 [K09048]
- CREB3L4 (103085711): cyclic AMP-responsive element-binding protein 3-like protein 4 isoform X1 [K09048]
- CREB3 (103086171): cyclic AMP-responsive element-binding protein 3 isoform X1 [K09048]
- CREB3L1 (103087008): cyclic AMP-responsive element-binding protein 3-like protein 1 [K09048]
- CREB3L3 (103091030): cyclic AMP-responsive element-binding protein 3-like protein 3 isoform X1 [K09048]
- ATF6B (103069101): cyclic AMP-dependent transcription factor ATF-6 beta isoform X1 [K09049]
- AHR (103071592): LOW QUALITY PROTEIN: aryl hydrocarbon receptor [K09093]
- ARNT (103075373): aryl hydrocarbon receptor nuclear translocator isoform X1 [K09097]
- KMT2A (103068531): LOW QUALITY PROTEIN: histone-lysine N-methyltransferase 2A [K09186; EC 2.1.1.354]
- KMT2D (103082116): histone-lysine N-methyltransferase 2D [K09187; EC 2.1.1.354]
- PBX1 (103082318): pre-B-cell leukemia transcription factor 1 isoform X1 [K09355]
- E2F2 (103081780): transcription factor E2F2 [K09389]
- AGT (103078157): angiotensinogen [K09821]
- USP8 (103083214): LOW QUALITY PROTEIN: ubiquitin carboxyl-terminal hydrolase 8 [K11839; EC 3.4.19.12]
- LDLR (103088391): low-density lipoprotein receptor [K12473]
- 103072730: dual 3',5'-cyclic-AMP and -GMP phosphodiesterase 11A-like [K13298; EC 3.1.4.17, 3.1.4.35]
- PDE11A (103073478): dual 3',5'-cyclic-AMP and -GMP phosphodiesterase 11A-like [K13298; EC 3.1.4.17, 3.1.4.35]
- SCARB1 (103074371): scavenger receptor class B member 1 isoform X1 [K13885]
- NCEH1 (103083075): neutral cholesterol ester hydrolase 1 isoform X1 [K14349; EC 3.1.1.-]
- 103083289: neutral cholesterol ester hydrolase 1-like [K14349; EC 3.1.1.-]
- RBBP5 (103073848): COMPASS component SWD1 [K14961]
- WDR5B (103071811): COMPASS component SWD3 [K14963]
- WDR5 (103083572): COMPASS component SWD3 [K14963]
- ASH2L (103075037): Set1/Ash2 histone methyltransferase complex subunit ASH2 [K14964]
- MEN1 (103076298): menin [K14970]
- ORAI1 (103088422): calcium release-activated calcium channel protein 1 [K16056]
- STAR (103075325): steroidogenic acute regulatory protein, mitochondrial [K16931]
- E2F1 (103070408): transcription factor E2F1 [K17454]
- AIP (103071910): AH receptor-interacting protein [K17767]
- AIPL1 (103072004): aryl-hydrocarbon-interacting protein-like 1 [K17767]
- PDE8B (103077175): high affinity cAMP-specific and IBMX-insensitive 3',5'-cyclic phosphodiesterase 8B isoform X1 [K18437; EC 3.1.4.53]
- PDE8A (103090729): high affinity cAMP-specific and IBMX-insensitive 3',5'-cyclic phosphodiesterase 8A-like isoform X1 [K18437; EC 3.1.4.53]
- MRAP (103075872): melanocortin-2 receptor accessory protein [K22398]
- ARMC5 (103089434): armadillo repeat-containing protein 5 [K22499]
